# Amino sugar and nucleotide sugar metabolism - Weissella confusa
KEGG pathway wcf00520
Organism: Weissella confusa (Prokaryotes > Bacteria > Bacilli > Weissella)
Genes are placed on KEGG's reference pathway by orthology. The organism may not use every step.
Class: Metabolism > Glycan biosynthesis and metabolism

UDP-MurNAc biosynthesis, Fru-6P => UDP-MurNAc (module M00995, complete in this genome):
1) D-Fructose 6-phosphate => D-Glucosamine 6-phosphate. L-Glutamine + D-Fructose 6-phosphate <=> L-Glutamate + D-Glucosamine 6-phosphate (R00768, EC 2.6.1.16). Catalysed by glutamine---fructose-6-phosphate transaminase (isomerizing): glmS (C6P13_06495).
2) D-Glucosamine 6-phosphate <=> alpha-D-Glucosamine 1-phosphate. alpha-D-Glucosamine 1-phosphate <=> D-Glucosamine 6-phosphate (R02060, EC 5.4.2.10). Catalysed by phosphoglucosamine mutase: C6P13_07850.
3) alpha-D-Glucosamine 1-phosphate => N-Acetyl-alpha-D-glucosamine 1-phosphate. Acetyl-CoA + alpha-D-Glucosamine 1-phosphate <=> CoA + N-Acetyl-alpha-D-glucosamine 1-phosphate (R05332, EC 2.3.1.157). Catalysed by bifunctional UDP-N-acetylglucosamine pyrophosphorylase / glucosamine-1-phosphate N-acetyltransferase: glmU (C6P13_09445).
4) N-Acetyl-alpha-D-glucosamine 1-phosphate => UDP-N-acetyl-alpha-D-glucosamine. UTP + N-Acetyl-alpha-D-glucosamine 1-phosphate <=> Diphosphate + UDP-N-acetyl-alpha-D-glucosamine (R00416, EC 2.7.7.23). Catalysed by bifunctional UDP-N-acetylglucosamine pyrophosphorylase / glucosamine-1-phosphate N-acetyltransferase: glmU.
5) UDP-N-acetyl-alpha-D-glucosamine => UDP-N-acetyl-3-(1-carboxyvinyl)-D-glucosamine. Phosphoenolpyruvate + UDP-N-acetyl-alpha-D-glucosamine <=> UDP-N-acetyl-3-(1-carboxyvinyl)-D-glucosamine + Orthophosphate (R00660, EC 2.5.1.7). Catalysed by UDP-N-acetylglucosamine 1-carboxyvinyltransferase: C6P13_09320.
6) UDP-N-acetyl-3-(1-carboxyvinyl)-D-glucosamine => UDP-N-acetylmuramate. UDP-N-acetylmuramate + NAD+ <=> UDP-N-acetyl-3-(1-carboxyvinyl)-D-glucosamine + NADH + H+ (R03191, EC 1.3.1.98). Catalysed by UDP-N-acetylmuramate dehydrogenase: murB (C6P13_07870). Alternatively: UDP-N-acetylmuramate + NADP+ <=> UDP-N-acetyl-3-(1-carboxyvinyl)-D-glucosamine + NADPH + H+ (R03192, EC 1.3.1.98). Catalysed by UDP-N-acetylmuramate dehydrogenase: murB.

UDP-Glc biosynthesis, Glc => UDP-Glc (module M00549, complete in this genome):
1) alpha-D-Glucose => alpha-D-Glucose 6-phosphate. ATP + alpha-D-Glucose <=> ADP + alpha-D-Glucose 6-phosphate (R01786, EC 2.7.1.2). Catalysed by glucokinase: C6P13_02205.
2) alpha-D-Glucose 6-phosphate <=> D-Glucose 1-phosphate. D-Glucose 1-phosphate <=> alpha-D-Glucose 6-phosphate (R00959, EC 5.4.2.2). Catalysed by phosphoglucomutase: C6P13_07415.
3) D-Glucose 1-phosphate <=> UDP-glucose. UTP + D-Glucose 1-phosphate <=> Diphosphate + UDP-glucose (R00289, EC 2.7.7.9). Catalysed by UTP--glucose-1-phosphate uridylyltransferase: galU (C6P13_08005).

UDP-Gal biosynthesis, Gal => UDP-Gal (module M00554, complete in this genome):
1) alpha-D-Galactose => alpha-D-Galactose 1-phosphate. ATP + alpha-D-Galactose <=> ADP + alpha-D-Galactose 1-phosphate (R01092, EC 2.7.1.6). Catalysed by galactokinase: C6P13_06160.
2) alpha-D-Galactose 1-phosphate <=> UDP-alpha-D-galactose. UDP-glucose + alpha-D-Galactose 1-phosphate <=> D-Glucose 1-phosphate + UDP-alpha-D-galactose (R00955, EC 2.7.7.12). Catalysed by UDPglucose--hexose-1-phosphate uridylyltransferase: C6P13_06155.

UDP-Galf biosynthesis, UDP-Glc => UDP-Galf (module M01004, complete in this genome):
1) UDP-glucose <=> UDP-alpha-D-galactose (R00291, EC 5.1.3.2). Catalysed by UDP-glucose 4-epimerase: galE (C6P13_01435).
2) UDP-alpha-D-galactose <=> UDP-alpha-D-galactofuranose (R00505, EC 5.4.99.9). Catalysed by UDP-galactopyranose mutase: glf (C6P13_06680).

Further reactions:
  D-Fructose 6-phosphate <=> D-Mannose 6-phosphate. D-Mannose 6-phosphate <=> D-Fructose 6-phosphate (R00772, EC 5.3.1.8). Catalysed by mannose-6-phosphate isomerase: manA (C6P13_01140).
  D-Glucosamine 6-phosphate => D-Fructose 6-phosphate. D-Glucosamine 6-phosphate + H2O <=> D-Fructose 6-phosphate + Ammonia (R00765, EC 3.5.99.6). Catalysed by glucosamine-6-phosphate deaminase: C6P13_02725.
  UDP-N-acetyl-alpha-D-glucosamine <=> UDP-N-acetyl-D-mannosamine (R00420, EC 5.1.3.14). Catalysed by UDP-N-acetylglucosamine 2-epimerase (non-hydrolysing): C6P13_04255.
  N-Acetyl-D-glucosamine 6-phosphate => D-Glucosamine 6-phosphate. N-Acetyl-D-glucosamine 6-phosphate + H2O <=> D-Glucosamine 6-phosphate + Acetate (R02059, EC 3.5.1.25). Catalysed by N-acetylglucosamine-6-phosphate deacetylase: nagA (C6P13_08890).
  N-Acetyl-D-glucosamine => N-Acetyl-D-glucosamine 6-phosphate. Protein N(pi)-phospho-L-histidine + N-Acetyl-D-glucosamine <=> Protein histidine + N-Acetyl-D-glucosamine 6-phosphate (R05199, EC 2.7.1.193). Catalysed by N-acetylglucosamine PTS system EIICBA or EIICB component: C6P13_03090.
  alpha-D-Glucose 6-phosphate <=> beta-D-Fructose 6-phosphate (R02740, EC 5.3.1.9). Catalysed by glucose-6-phosphate isomerase: C6P13_08125.
  alpha-D-Glucose 6-phosphate <=> D-Fructose 6-phosphate (R13199, EC 5.3.1.9). Catalysed by glucose-6-phosphate isomerase: C6P13_08125.
  D-Glucose 1-phosphate <=> ADP-glucose. ATP + D-Glucose 1-phosphate <=> Diphosphate + ADP-glucose (R00948, EC 2.7.7.27). Catalysed by glucose-1-phosphate adenylyltransferase: glgD (C6P13_10060), C6P13_10065.
  1,4-beta-D-Xylan => D-Xylose. D-Xylose + 1,4-beta-D-Xylan <=> 1,4-beta-D-Xylan + H2O (R01433, EC 3.2.1.37). Catalysed by xylan 1,4-beta-xylosidase: C6P13_03475, C6P13_10130.
  UDP-L-arabinose <=> UDP-L-arabinofuranose (R09009, EC 5.4.99.9). Catalysed by UDP-galactopyranose mutase: glf.
  Arabinan => L-Arabinose. Arabinan + H2O <=> Arabinan + L-Arabinose (R01762, EC 3.2.1.55). Catalysed by alpha-L-arabinofuranosidase: C6P13_03965.
  D-Fructose => D-Fructose 6-phosphate. ATP + D-Fructose <=> ADP + D-Fructose 6-phosphate (R00760, EC 2.7.1.4). Catalysed by fructokinase: C6P13_00520.

Modules complete in this genome:
  UDP-Glc biosynthesis, Glc => UDP-Glc (M00549)
  UDP-Gal biosynthesis, Gal => UDP-Gal (M00554)
  UDP-GlcNAc biosynthesis, prokaryotes, Fru-6P => UDP-GlcNAc (M00909)
  UDP-MurNAc biosynthesis, Fru-6P => UDP-MurNAc (M00995)
  UDP-Galf biosynthesis, UDP-Glc => UDP-Galf (M01004)
